EMBL GEMs Pandoraea pnomenusa DSM 16536: Nitrogen metabolism
Organism: Pandoraea pnomenusa DSM 16536
6 reactions and 8 genes.
The model file names no subsystems; reactions are grouped by the subsystem or pathway that their identifiers have in BiGG, VMH, KEGG or MetaCyc, so a group may be only a fragment of its pathway.

1. Allantoinase (ALLTN), EC 3.5.2.5
   Allantoin + H2O -> Allantoate + H+  (cytosol)
   Genes: WP_025250088.1 or WP_038617351.1

2. GLYCL 2 (GLYCL_2), EC 2.1.2.10
   CO2 + 5,10-Methylenetetrahydrofolate + NADH + Ammonium -> Glycine + NAD+ + 5,6,7,8-Tetrahydrofolate  (cytosol)
   Genes: gcvT [WP_023872605_1] or WP_038619666.1

3. Nitric oxide dioxygenase (NODOx), EC 1.14.12.17
   NADH + 2 Nitric oxide + 2 O2 -> H+ + NAD+ + 2 Nitrate  (cytosol)
   Genes: hmpA [WP_023595084_1]

4. Ferredoxin-nitrate reductase (NAR_syn), EC 1.7.7.2
   2 H+ + Nitrate + 2 Reduced ferredoxin -> H2O + Nitrite + 2 Oxidized ferredoxin  (cytosol)
   Genes: WP_038618419.1

5. Nitric oxide dioxygenase (NODOy), EC 1.14.12.17
   NADPH + 2 Nitric oxide + 2 O2 -> H+ + NADP+ + 2 Nitrate  (cytosol)
   Genes: hmpA [WP_023595084_1]

6. Ureidoglycolate hydrolase (UGLYCH), EC 3.5.3.19
   2 H+ + H2O + (-)-Ureidoglycolate -> CO2 + Glyoxylate + 2 Ammonium  (cytosol)
   Genes: X636_RS11225 [WP_025249244_1] or WP_048806330.1